One subsystem of EMBL GEMs Marivita geojedonensis DPG 138, a genome-scale metabolic model of Marivita geojedonensis DPG 138: 11 reactions and 15 genes.
The model file names no subsystems; reactions are grouped by the subsystem or pathway that their identifiers have in BiGG, VMH, KEGG or MetaCyc, so a group may be only a fragment of its pathway.

reaction | equation | compartment | EC | gene rule | PMID
Acetate kinase | Acetate + ATP ⇌ Acetyl phosphate + ADP | cytosol | 2.7.2.15 | WP_085635099.1 | -
Phosphotransacetylase | Acetyl-CoA + Phosphate ⇌ Acetyl phosphate + CoA | cytosol | 2.3.1.8 | WP_085635098.1 | -
Acetyl-CoA synthetase | Acetate + ATP + CoA → Acetyl-CoA + AMP + Diphosphate | cytosol | 6.2.1.1 | WP_085636903.1 or WP_085641399.1 or WP_085641688.1 or (WP_085635918.1 and WP_085636903.1) | -
Aldose reductase (acetol) | Acetol + H+ + NADPH → (S)-Propane-1,2-diol + NADP+ | cytosol | - | - | -
D-Lactaldehyde NAD+ oxidoreductase (glutathione-formylating) | Reduced glutathione + D-Lactaldehyde + NAD+ ⇌ H+ + (R)-S-Lactoylglutathione + NADH | cytosol | - | WP_085634868.1 | -
D-lactate dehydrogenase | D-Lactate + NAD+ ⇌ H+ + NADH + Pyruvate | cytosol | 1.1.1.28 | WP_085636513.1 | -
Pyruvate flavodoxin oxidoreductase | CoA + H+ + Pyruvate + Flavodoxin (oxidized) - obsolete → Acetyl-CoA + CO2 + Flavodoxin (reduced) - obsolete | cytosol | 1.2.7.-, 1.2.7.1 | WP_085640707.1 and WP_085641034.1 | -
Pyruvate decarboxylase | H+ + Pyruvate → Acetaldehyde + CO2 | cytosol | 4.1.1.1 | WP_085636266.1 | -
Alcohol dehydrogenase  reverse rxn  acetaldehyde   ethanol | Acetaldehyde + H+ + NADH → Ethanol + NAD+ | cytosol | 1.1.1.71 | WP_085634676.1 or WP_085635123.1 or WP_085636436.1 | -
Alcohol dehydrogenase (ethanol) | Ethanol + NAD+ ⇌ Acetaldehyde + H+ + NADH | cytosol | 1.1.1.71 | WP_085634676.1 or WP_085634868.1 or WP_085635123.1 or WP_085636436.1 | -
Oxaloacetate decarboxylase | H+ + Oxaloacetate → CO2 + Pyruvate | cytosol | 4.1.1.3 | WP_085637221.1 | -

Genes: WP_085635099.1, WP_085636903.1, WP_085641399.1, WP_085641688.1, WP_085635918.1, WP_085634676.1, WP_085635123.1, WP_085636436.1, WP_085634868.1, WP_085636513.1, WP_085637221.1, WP_085640707.1, WP_085641034.1, WP_085635098.1, WP_085636266.1

Subsystem: Pyruvate metabolism